Propanoate metabolism - Diaphorobacter sp. HDW4A
KEGG pathway dih00640
Organism: Diaphorobacter sp. HDW4A (Prokaryotes > Bacteria > Betaproteobacteria > Diaphorobacter)
Projected from a reference pathway through KEGG orthologs, so not all of it need apply to this organism.
Class: Metabolism > Carbohydrate metabolism

Propanoyl-CoA metabolism, propanoyl-CoA => succinyl-CoA (module M00741, partly present):
1) Propanoyl-CoA => (S)-Methylmalonyl-CoA. ATP + Propanoyl-CoA + HCO3- <=> ADP + Orthophosphate + (S)-Methylmalonyl-CoA (R01859, EC 6.4.1.3). Catalysed by propionyl-CoA carboxylase alpha subunit: G7047_08215; propionyl-CoA carboxylase beta subunit: G7047_08210; acetyl-CoA/propionyl-CoA/long-chain acyl-CoA carboxylase, biotin carboxylase, biotin carboxyl carrier protein: G7047_19920.
2) (S)-Methylmalonyl-CoA <=> (R)-Methylmalonyl-CoA. Reaction R02765. No gene is listed for this step.
3) (R)-Methylmalonyl-CoA <=> Succinyl-CoA (R00833, EC 5.4.99.2). Catalysed by methylmalonyl-CoA mutase: scpA (G7047_08200); methylmalonyl-CoA mutase, N-terminal domain: G7047_08715; methylmalonyl-CoA mutase, C-terminal domain: G7047_08710.

Further reactions:
  Propanoyl-CoA <=> Propenoyl-CoA. Electron-transferring flavoprotein + Propanoyl-CoA <=> Reduced electron-transferring flavoprotein + Propenoyl-CoA (R04432, EC 1.3.8.1). Catalysed by butyryl-CoA dehydrogenase: G7047_27435, G7047_04715.
  Propenoyl-CoA <=> 3-Hydroxypropionyl-CoA. 3-Hydroxypropionyl-CoA <=> Propenoyl-CoA + H2O (R03045, EC 4.2.1.17). Catalysed by enoyl-CoA hydratase: G7047_28230, G7047_08445.
  3-Oxopropanoate => Acetyl-CoA. 3-Oxopropanoate + CoA + NAD+ <=> Acetyl-CoA + CO2 + NADH + H+ (R00705, EC 1.2.1.18, 1.2.1.27). Catalysed by malonate-semialdehyde dehydrogenase (acetylating) / methylmalonate-semialdehyde dehydrogenase: G7047_18065, G7047_24450, G7047_09200.
  3-Oxopropanoate => Acetyl-CoA. 3-Oxopropanoate + CoA + NADP+ <=> Acetyl-CoA + CO2 + NADPH + H+ (R00706, EC 1.2.1.18). Catalysed by malonate-semialdehyde dehydrogenase (acetylating) / methylmalonate-semialdehyde dehydrogenase: G7047_18065, G7047_24450, G7047_09200.
  Oxaloacetate + Propanoyl-CoA <=> 2-Methylcitrate. 2-Methylcitrate + CoA <=> Propanoyl-CoA + Oxaloacetate + H2O (R00931, EC 2.3.3.5). Catalysed by 2-methylcitrate synthase: prpC (G7047_06845).
  2-Methylcitrate => 2-Methyl-trans-aconitate. 2-Methylcitrate <=> 2-Methyl-trans-aconitate + H2O (R11263, EC 4.2.1.117). Catalysed by 2-methylcitrate dehydratase (2-methyl-trans-aconitate forming): acnD (G7047_06850).
  2-Methyl-trans-aconitate <=> (Z)-But-2-ene-1,2,3-tricarboxylate (R11264, EC 5.3.3.-). Catalysed by 2-methylaconitate isomerase: prpF (G7047_06855).
  (Z)-But-2-ene-1,2,3-tricarboxylate <=> (2S,3R)-3-Hydroxybutane-1,2,3-tricarboxylate. (2S,3R)-3-Hydroxybutane-1,2,3-tricarboxylate <=> (Z)-But-2-ene-1,2,3-tricarboxylate + H2O (R04425, EC 4.2.1.99). Catalysed by aconitate hydratase 2 / 2-methylisocitrate dehydratase: acnB (G7047_04025).
  Propanoyl-CoA <=> Propionyladenylate. Propionyladenylate + CoA <=> AMP + Propanoyl-CoA (R00926, EC 6.2.1.1, 6.2.1.17). Catalysed by acetyl-CoA synthetase: G7047_22285, G7047_28890, acs (G7047_03310); propionyl-CoA synthetase: G7047_10295.
  Propionyladenylate <=> Propanoate. ATP + Propanoate <=> Diphosphate + Propionyladenylate (R01354, EC 6.2.1.1, 6.2.1.17). Catalysed by acetyl-CoA synthetase: G7047_22285, G7047_28890, acs; propionyl-CoA synthetase: G7047_10295.
  Propanoate <=> Propanoyl-CoA. ATP + Propanoate + CoA <=> ADP + Orthophosphate + Propanoyl-CoA (R00920, EC 6.2.1.13). Catalysed by acetate---CoA ligase (ADP-forming): G7047_21865, G7047_23705, G7047_26385, G7047_07640, G7047_07700, G7047_09025, G7047_09430, G7047_11175.
  Propanoyl phosphate <=> Propanoyl-CoA. Propanoyl-CoA + Orthophosphate <=> Propanoyl phosphate + CoA (R00921, EC 2.3.1.8). Catalysed by phosphate acetyltransferase: G7047_00725, G7047_00795.
  2-Oxobutanoate <=> Propanoyl-CoA. 2-Oxobutanoate + CoA <=> Propanoyl-CoA + Formate (R06987, EC 2.3.1.54). Catalysed by formate C-acetyltransferase: G7047_03640.
  Enzyme N6-(dihydrolipoyl)lysine => Enzyme N6-(lipoyl)lysine. Enzyme N6-(dihydrolipoyl)lysine + NAD+ <=> Enzyme N6-(lipoyl)lysine + NADH + H+ (R07618, EC 1.8.1.4). Catalysed by dihydrolipoyl dehydrogenase: lpdA (G7047_10165), lpdA (G7047_11125), lpdA (G7047_11670), G7047_12105.
  Propanoate <=> Propanoyl phosphate. ATP + Propanoate <=> ADP + Propanoyl phosphate (R01353, EC 2.7.2.1). Catalysed by acetate kinase: G7047_00790.
  Propenoyl-CoA => Propanoyl-CoA. Propanoyl-CoA + NADP+ <=> Propenoyl-CoA + NADPH + H+ (R00919, EC 1.3.1.-). Catalysed by acrylyl-CoA reductase (NADPH): G7047_15345, G7047_15430, G7047_04710.
  3-Oxopropanoate <=> beta-Alanine. L-Alanine + 3-Oxopropanoate <=> Pyruvate + beta-Alanine (R00907, EC 2.6.1.18). Catalysed by beta-alanine--pyruvate transaminase: G7047_24455.
  beta-Alanine <=> 3-Oxopropanoate. beta-Alanine + 2-Oxoglutarate <=> 3-Oxopropanoate + L-Glutamate (R00908, EC 2.6.1.19). Catalysed by 4-aminobutyrate aminotransferase: gabT (G7047_12660); 4-aminobutyrate aminotransferase / (S)-3-amino-2-methylpropionate transaminase / 5-aminovalerate transaminase: G7047_24070.
  Acetyl-CoA => Malonyl-CoA. ATP + Acetyl-CoA + HCO3- <=> ADP + Orthophosphate + Malonyl-CoA (R00742, EC 6.4.1.2). Catalysed by acetyl-CoA carboxylase, biotin carboxylase subunit: G7047_24525, accC (G7047_28115); acetyl-CoA carboxylase carboxyl transferase subunit alpha: G7047_05260; acetyl-CoA carboxylase carboxyl transferase subunit beta: G7047_01330; acetyl-CoA carboxylase biotin carboxyl carrier protein: G7047_28110; acetyl-CoA/propionyl-CoA/long-chain acyl-CoA carboxylase, biotin carboxylase, biotin carboxyl carrier protein: G7047_19920.
  Malonyl-CoA => Acetyl-CoA. Malonyl-CoA <=> Acetyl-CoA + CO2 (R00233, EC 4.1.1.9). Catalysed by malonyl-CoA decarboxylase: G7047_03405.
  (S)-Methylmalonate semialdehyde => Propanoyl-CoA. (S)-Methylmalonate semialdehyde + CoA + NAD+ <=> Propanoyl-CoA + CO2 + NADH + H+ (R00935, EC 1.2.1.27). Catalysed by malonate-semialdehyde dehydrogenase (acetylating) / methylmalonate-semialdehyde dehydrogenase: G7047_18065, G7047_24450, G7047_09200.
  Succinate <=> Succinyl-CoA. ATP + Succinate + CoA <=> ADP + Orthophosphate + Succinyl-CoA (R00405, EC 6.2.1.5). Catalysed by succinyl-CoA synthetase alpha subunit: sucD (G7047_25880); succinyl-CoA synthetase beta subunit: sucC (G7047_25875).
  Methylglyoxal => Hydroxyacetone. Methylglyoxal + NADH + H+ <=> Hydroxyacetone + NAD+ (R10718, EC 1.1.1.-). Catalysed by methylglyoxal reductase: G7047_28795.

Compounds on the reference map, across all species:
Acetyl-CoA; Succinate; Thiamin diphosphate; Malonyl-CoA; Succinyl-CoA; beta-Alanine; Propanoyl-CoA; 2-Oxobutanoate; Glycerone phosphate; Propanoate; (S)-Lactate; 3-Oxopropanoate; (S)-Lactaldehyde; Propanal; Acrylic acid; Methylglyoxal; Propane-1,2-diol; (S)-Methylmalonyl-CoA; Propynoate; Lactoyl-CoA; Propenoyl-CoA; 3-Hydroxypropanoate; (R)-Methylmalonyl-CoA; Methylmalonate; 2-Methylcitrate; beta-Alanyl-CoA; Propanoyl phosphate; (Z)-But-2-ene-1,2,3-tricarboxylate; (2S,3R)-3-Hydroxybutane-1,2,3-tricarboxylate; Hydroxyacetone; 3-Hydroxypropionyl-CoA; Propane-1-ol; Propionyladenylate; 2-Hydroxybutanoic acid; 3-Oxopropionyl-CoA; (S)-Methylmalonate semialdehyde; Enzyme N6-(lipoyl)lysine; Enzyme N6-(dihydrolipoyl)lysine; 2-(alpha-Hydroxypropyl)thiamine diphosphate; Enzyme N6-(S-propyldihydrolipoyl)lysine; 2-Methyl-trans-aconitate

Modules complete in this genome:
  Methylcitrate cycle (M00982)

Related pathways:
  Glycolysis / Gluconeogenesis; Citrate cycle (TCA cycle); Glycine, serine and threonine metabolism; Cysteine and methionine metabolism; Valine, leucine and isoleucine degradation; beta-Alanine metabolism; Pyruvate metabolism; C5-Branched dibasic acid metabolism; Pantothenate and CoA biosynthesis
